A KEGG organism pathway
Organism: Pseudorhizobium banfieldiae (Prokaryotes > Bacteria > Alphaproteobacteria > Pseudorhizobium)
Genes are placed on KEGG's reference pathway by orthology. The organism may not use every step.

## Reaction sequence 1 (genes listed for only part of it)
(1) L-Glutamate => 4-Aminobutanoate. Reaction R00261. No gene is listed for this step.
(2) 4-Aminobutanoate <=> Succinate semialdehyde. 4-Aminobutanoate + Pyruvate <=> Succinate semialdehyde + L-Alanine (R10178, EC 2.6.1.96). Catalysed by 4-aminobutyrate---pyruvate transaminase: NT26_3623.
(3) Succinate semialdehyde => Succinate. Succinate semialdehyde + NAD+ + H2O <=> Succinate + NADH + H+ (R00713, EC 1.2.1.16). Catalysed by succinate-semialdehyde dehydrogenase / glutarate-semialdehyde dehydrogenase: gabD (NT26_0342), gabD (NT26_2237), gabD (NT26_2879), araE (NT26_p10258), gabD (NT26_p10280). Alternatively: Succinate semialdehyde + NADP+ + H2O <=> Succinate + NADPH + H+ (R00714, EC 1.2.1.16, 1.2.1.79). Catalysed by succinate-semialdehyde dehydrogenase / glutarate-semialdehyde dehydrogenase: gabD, araE.

## Further reactions
* L-Glutamate <=> Ammonia + 2-Oxoglutarate. L-Glutamate + NAD+ + H2O <=> 2-Oxoglutarate + Ammonia + NADH + H+ (R00243, EC 1.4.1.2). Catalysed by glutamate dehydrogenase: NT26_3803.
* L-Glutamate <=> Ammonia + 2-Oxoglutarate. L-Glutamate + NADP+ + H2O <=> 2-Oxoglutarate + Ammonia + NADPH + H+ (R00248, EC 1.4.1.13). Catalysed by glutamate synthase (NADPH) large chain: gltB (NT26_2738); glutamate synthase (NADPH) small chain: gltD (NT26_2736).
* L-Glutamine + 2-Oxoglutarate => L-Glutamate. 2 L-Glutamate + NADP+ <=> L-Glutamine + 2-Oxoglutarate + NADPH + H+ (R00114, EC 1.4.1.13). Catalysed by glutamate synthase (NADPH) large chain: gltB; glutamate synthase (NADPH) small chain: gltD.
* L-Glutamate => L-Glutamine. ATP + L-Glutamate + Ammonia <=> ADP + Orthophosphate + L-Glutamine (R00253, EC 6.3.1.2). Catalysed by glutamine synthetase: glnA (NT26_0267), glnA (NT26_0296), NT26_0955, glnA (NT26_1809), NT26_2189, glnII (NT26_3725).
* L-Glutamine => Ammonia + L-Glutamate. L-Glutamine + H2O <=> L-Glutamate + Ammonia (R00256, EC 3.5.1.2, 6.3.5.5). Catalysed by glutaminase: glsA (NT26_0884), glsA (NT26_3995); carbamoyl-phosphate synthase large subunit: carB (NT26_2285); carbamoyl-phosphate synthase small subunit: carA (NT26_2281); phosphoribosylformylglycinamidine synthase subunit PurQ / glutaminase: purQ (NT26_1880).
* L-Glutamine => Carbamoyl phosphate. 2 ATP + L-Glutamine + HCO3- + H2O <=> 2 ADP + Orthophosphate + L-Glutamate + Carbamoyl phosphate (R00575, EC 6.3.5.5). Catalysed by carbamoyl-phosphate synthase large subunit: carB; carbamoyl-phosphate synthase small subunit: carA.
* L-Glutamine => D-Glucosamine 6-phosphate. L-Glutamine + D-Fructose 6-phosphate <=> L-Glutamate + D-Glucosamine 6-phosphate (R00768, EC 2.6.1.16). Catalysed by glutamine---fructose-6-phosphate transaminase (isomerizing): glmS (NT26_1819), NT26_4003.
* L-Glutamine => 5-Phosphoribosylamine. 5-Phosphoribosylamine + Diphosphate + L-Glutamate <=> L-Glutamine + 5-Phospho-alpha-D-ribose 1-diphosphate + H2O (R01072, EC 2.4.2.14). Catalysed by amidophosphoribosyltransferase: purF (NT26_1107).
* (S)-1-Pyrroline-5-carboxylate <=> L-Glutamate. (S)-1-Pyrroline-5-carboxylate + NAD+ + 2 H2O <=> L-Glutamate + NADH + H+ (R00707, EC 1.2.1.88). Catalysed by RHH-type transcriptional regulator, proline utilization regulon repressor / proline dehydrogenase / delta 1-pyrroline-5-carboxylate dehydrogenase: putA (NT26_3637).
* (S)-1-Pyrroline-5-carboxylate <=> L-Glutamate. (S)-1-Pyrroline-5-carboxylate + NADP+ + 2 H2O <=> L-Glutamate + NADPH + H+ (R00708, EC 1.2.1.88). Catalysed by RHH-type transcriptional regulator, proline utilization regulon repressor / proline dehydrogenase / delta 1-pyrroline-5-carboxylate dehydrogenase: putA.
* Pyruvate => L-Alanine. L-Alanine + NAD+ + H2O <=> Pyruvate + Ammonia + NADH + H+ (R00396, EC 1.4.1.1). Catalysed by alanine dehydrogenase: ald (NT26_1546).
* L-Aspartate <=> Oxaloacetate. L-Aspartate + 2-Oxoglutarate <=> Oxaloacetate + L-Glutamate (R00355, EC 2.6.1.1). Catalysed by aspartate aminotransferase: aatA (NT26_2306).
* L-Aspartate <=> D-Aspartate (R00491, EC 5.1.1.13). Catalysed by aspartate racemase: NT26_2088.
* L-Aspartate <=> L-Asparagine. ATP + L-Aspartate + L-Glutamine + H2O <=> AMP + Diphosphate + L-Asparagine + L-Glutamate (R00578, EC 6.3.5.4). Catalysed by asparagine synthase (glutamine-hydrolysing): NT26_0303, asnB (NT26_2940).
* L-Aspartate => N6-(1,2-Dicarboxyethyl)-AMP. GTP + IMP + L-Aspartate <=> GDP + Orthophosphate + N6-(1,2-Dicarboxyethyl)-AMP (R01135, EC 6.3.4.4). Catalysed by adenylosuccinate synthase: purA (NT26_2566).
* N6-(1,2-Dicarboxyethyl)-AMP => Fumarate. N6-(1,2-Dicarboxyethyl)-AMP <=> Fumarate + AMP (R01083, EC 4.3.2.2). Catalysed by adenylosuccinate lyase: purB (NT26_1875).
* L-Aspartate => N-Carbamoyl-L-aspartate. Carbamoyl phosphate + L-Aspartate <=> Orthophosphate + N-Carbamoyl-L-aspartate (R01397, EC 2.1.3.2). Catalysed by aspartate carbamoyltransferase catalytic subunit: pyrB (NT26_1305).
* L-Aspartate => N-(L-Arginino)succinate. ATP + L-Citrulline + L-Aspartate <=> AMP + Diphosphate + N-(L-Arginino)succinate (R01954, EC 6.3.4.5). Catalysed by argininosuccinate synthase: argG (NT26_3520).
* N-(L-Arginino)succinate => Fumarate. N-(L-Arginino)succinate <=> Fumarate + L-Arginine (R01086, EC 4.3.2.1). Catalysed by argininosuccinate lyase: argH (NT26_3417).

## Compounds on the reference map, across all species
Ammonia; Pyruvate; L-Glutamate; 2-Oxoglutarate; Oxaloacetate; L-Alanine; Succinate; L-Aspartate; L-Glutamine; Fumarate; L-Asparagine; Citrate; Carbamoyl phosphate; Succinate semialdehyde; 4-Aminobutanoate; D-Glucosamine 6-phosphate; D-Aspartate; N-Carbamoyl-L-aspartate; 2-Oxoglutaramate; N-Acetyl-L-aspartate; 2-Oxosuccinamate; 5-Phosphoribosylamine; N-(L-Arginino)succinate; N6-(1,2-Dicarboxyethyl)-AMP; (S)-1-Pyrroline-5-carboxylate; N-Acetylaspartylglutamate; beta-Citryl-L-glutamate; N-Acetylaspartylglutamylglutamate

This pathway is Alanine, aspartate and glutamate metabolism - Pseudorhizobium banfieldiae.
KEGG pathway rht00250
Class: Metabolism > Amino acid metabolism

## Related pathways
* Glycolysis / Gluconeogenesis; Citrate cycle (TCA cycle); Arginine biosynthesis; Purine metabolism; Pyrimidine metabolism; Glycine, serine and threonine metabolism; Monobactam biosynthesis; Lysine biosynthesis; Arginine and proline metabolism; Histidine metabolism; beta-Alanine metabolism; Cyanoamino acid metabolism; D-Amino acid metabolism; Glutathione metabolism; Amino sugar and nucleotide sugar metabolism; Pyruvate metabolism; Glyoxylate and dicarboxylate metabolism; Butanoate metabolism; C5-Branched dibasic acid metabolism; Nicotinate and nicotinamide metabolism; Pantothenate and CoA biosynthesis; Porphyrin metabolism; Nitrogen metabolism
